Tricarboxylic acid cycle in Mycolicibacterium wolinskyi

Class: Carbohydrate metabolism. Proteins placed by automatic annotation (unreviewed entries).

Sub-pathway: succinyl-CoA from 2-oxoglutarate (dehydrogenase route)
Step 1 of 1: dihydrolipoyllysine-residue succinyltransferase (EC 2.3.1.61); oxoglutarate dehydrogenase (succinyl-transferring) (EC 1.2.4.2); 2-oxoglutarate decarboxylase (EC 4.1.1.71); 2-hydroxy-3-oxoadipate synthase (EC 2.2.1.5). Genes: kgd (AFM11_17155, A0A132PL70)
  N(6)-[(R)-dihydrolipoyl]-L-lysyl-[protein] + succinyl-CoA = N(6)-[(R)-S(8)-succinyldihydrolipoyl]-L-lysyl-[protein] + CoA [RHEA:15213]
  N(6)-[(R)-lipoyl]-L-lysyl-[protein] + 2-oxoglutarate + H(+) = N(6)-[(R)-S(8)-succinyldihydrolipoyl]-L-lysyl-[protein] + CO2 [RHEA:12188]
  2-oxoglutarate + H(+) = succinate semialdehyde + CO2 [RHEA:10524]
  glyoxylate + 2-oxoglutarate + H(+) = 2-hydroxy-3-oxoadipate + CO2 [RHEA:14341]

Sub-pathway: succinate from succinyl-CoA (ligase route)
Step 1 of 1: succinate--CoA ligase (ADP-forming) (EC 6.2.1.5); succinate--CoA ligase (GDP-forming) (EC 6.2.1.4). Genes: sucC (AFM11_03600, A0A132PSN6), sucD (AFM11_03605, A0A132PTJ6)
  succinate + ATP + CoA = succinyl-CoA + ADP + phosphate [RHEA:17661]
  GTP + succinate + CoA = succinyl-CoA + GDP + phosphate [RHEA:22120]

Sub-pathway: fumarate from succinate (eukaryal route)
Step 1 of 1: succinate dehydrogenase (EC 1.3.5.1). Genes: AFM11_01985 (A0A132PUM2)
  a quinone + succinate = fumarate + a quinol [RHEA:40523]

Sub-pathway: (S)-malate from fumarate
Step 1 of 1: fumarate hydratase (EC 4.2.1.2). Genes: aspA (AFM11_04935, A0A132PTI9)
  (S)-malate = fumarate + H2O [RHEA:12460]

Sub-pathway: oxaloacetate from (S)-malate (quinone route)
Step 1 of 1: malate dehydrogenase (quinone) (EC 1.1.5.4). Genes: mqo (AFM11_21895, A0A132PIH3)
  (S)-malate + a quinone = a quinol + oxaloacetate [RHEA:46012]

Sub-pathway: isocitrate from oxaloacetate
Step 1 of 2: citrate synthase (unknown stereospecificity) (EC 2.3.3.16); citrate (Si)-synthase (EC 2.3.3.1). Genes: AFM11_10145 (A0A132PPR7), AFM11_07920 (A0A132PQI7)
  oxaloacetate + acetyl-CoA + H2O = citrate + CoA + H(+) [RHEA:16845]
Step 2 of 2: aconitate hydratase (EC 4.2.1.3); 2-methylisocitrate dehydratase (EC 4.2.1.99). Genes: acnA (AFM11_06505, A0A132PRV3)
  citrate = D-threo-isocitrate [RHEA:10336]
  (2S,3R)-3-hydroxybutane-1,2,3-tricarboxylate = 2-methyl-cis-aconitate + H2O [RHEA:17941]

Not placed at a step:
Other members. Genes: AFM11_07940 (A0A132PQK3)
